TRAF6 mediated induction of NFkB and MAP kinases upon TLR7/8 or 9 activation

Organism: Bos taurus
Source: Reactome R-BTA-975138

Inferred computationally, by protein orthology, from the curated human pathway; names of forms and residue numbers follow that pathway's proteins.

References, PMID: 18794297, 22511786

Parent pathway: MyD88 dependent cascade initiated on endosome
Contains the pathways:
- MAP kinase activation
- TAK1-dependent IKK and NF-kappa-B activation
- IRAK1 recruits IKK complex upon TLR7/8 or 9 stimulation
- IRAK2 mediated activation of TAK1 complex upon TLR7/8 or 9 stimulation

Steps:

1. TRAF6 binds MEKK1
Equation: TRAF6 + MAP3K1 → MEKK1:activated TRAF6
Takes place in: cytosol
Activated by: ECSIT
Where:
  MEKK1:activated TRAF6 = complex of TRAF6, MAP3K1
References, PMID: 10465784, 9008162, 9836645, 9689078

Participating genes (sub-pathways included) (83): A0A3Q1MNG1, A0A3Q1NIT7, AGER, ALPK1, APP, ATF1, CASP8, CD14, CHUK, CREB1, DUSP3, DUSP4, DUSP6, DUSP7, ECSIT, F1MNJ6, F1N177, FOS, HMGB1, IKBIP, IKBKB, IKBKG, IRAK1, IRAK2, JUN, LRRC14, LY96, MAP2K4, MAP2K6, MAP3K1, MAP3K7, MAP3K8, MAPK1, MAPK11, MAPK14, MAPK3, MAPK7, MAPK8, MAPK9, MAPKAPK2, MAPKAPK3, N4BP1, NFKB1, NFKB2, NFKBIA, NFKBIB, NKIRAS1, NKIRAS2, NLRC5, NLRX1, NOD2, PELI1, PELI3, PPP2CA, PPP2CB, PPP2R1A, PPP2R1B, PPP2R5D, RELA, RIPK2, RPS27A, RPS6KA1, RPS6KA2, RPS6KA3, RPS6KA5, S100A12, S100B, TAB1, TAB2, TAB3, TICAM2, TIFA, TLR4, TNIP2, TRAF2, TRAF6, UBA52, UBB, UBC, UBE2N, UBE2V1, USP14, VRK3